Pyrroloquinoline quinone biosynthesis in Oceanospirillum multiglobuliferum

Class: Cofactor biosynthesis. Proteins placed by automatic annotation (unreviewed entries).

Member: pyrroloquinoline-quinone synthase (EC 1.3.3.11). Genes: pqqC (BTE48_14155, A0A1T4S5N6)
  6-(2-amino-2-carboxyethyl)-7,8-dioxo-1,2,3,4,7,8-hexahydroquinoline-2,4-dicarboxylate + 3 O2 = pyrroloquinoline quinone + 2 H2O2 + 2 H2O + H(+) [RHEA:10692]
Member: PqqA peptide cyclase (EC 1.21.98.4). Genes: pqqE (BTE48_14165, A0A1T4S5B6)
  [PQQ precursor protein] + S-adenosyl-L-methionine = E-Y cross-linked-[PQQ precursor protein] + 5'-deoxyadenosine + L-methionine + H(+) [RHEA:56836]
Other members. Genes: BTE48_14160 (A0A1T4S5P8), pqqB (BTE48_14150, A0A1T4S666), pqqA (BTE48_14145, A0A1V4T1G9)
